# Cell cycle organisation > DNA replication > elongation > DNA polymerase alpha complex > replication fork tethering component POLA2

Organism: Arabidopsis thaliana
Source: MapMan bin assignment (PLAZA 5.0)

Genes assigned to this bin (1):
- POLA2 (DNA polymerase alpha 2)

Identifier: 13.2.3.1.2
Parent bin: Cell cycle organisation > DNA replication > elongation > DNA polymerase alpha complex
